Organism: Thermoanaerobacter thermohydrosulfuricus WC1. Proteins placed by automatic annotation (unreviewed entries).

Sub-pathway: N-formimidoyl-L-glutamate from L-histidine
Step 1 of 3: histidine ammonia-lyase (EC 4.3.1.3). Genes: hutH (TthWC1_0311, M8D0F5)
  L-histidine = trans-urocanate + NH4(+) [RHEA:21232]
Step 2 of 3: urocanate hydratase (EC 4.2.1.49). Genes: hutU (TthWC1_1923, M8CW21)
  4-imidazolone-5-propanoate = trans-urocanate + H2O [RHEA:13101]
Step 3 of 3: imidazolonepropionase (EC 3.5.2.7). Genes: hutI (TthWC1_1921, M8CW06)
  4-imidazolone-5-propanoate + H2O = N-formimidoyl-L-glutamate [RHEA:23660]

Not placed at a step:
Other members. Genes: TthWC1_1922 (M8DPR1)

Pathway: L-histidine degradation into L-glutamate (amino-acid degradation) in Thermoanaerobacter thermohydrosulfuricus WC1.
